Vesicle trafficking > post-Golgi trafficking > clathrin coated vesicle (CCV) machinery > CCV accessory factor activities > clathrin uncoating protein (AUL)
Eucalyptus grandis, MapMan bin assignment (PLAZA 5.0)

Identifier: 22.3.1.8.4
Parent bin: Vesicle trafficking > post-Golgi trafficking > clathrin coated vesicle (CCV) machinery > CCV accessory factor activities

Genes assigned to this bin (7):
Eucgr.D00271, Eucgr.F01588, LOC104414695, LOC104415995, LOC104418064, LOC104444077, LOC104448736
